One subsystem of EMBL GEMs Pelobacter seleniigenes DSM 18267, a genome-scale metabolic model of Pelobacter seleniigenes DSM 18267: 13 reactions and 12 genes.
The model file names no subsystems; reactions are grouped by the subsystem or pathway that their identifiers have in BiGG, VMH, KEGG or MetaCyc, so a group may be only a fragment of its pathway.

reaction | equation | compartment | EC | gene rule | PMID
Acyl Carrier Protein Synthase | CoA + H2O → 2 H+ + Pantetheine 4'-phosphate + Adenosine 3',5'-bisphosphate | cytosol | 3.6.1.- | WP_036682890.1 | -
Futalosine synthase | Chorismate + H+ + IMP + Phosphoenolpyruvate → CO2 + 2 Phosphate + Pyruvate + Futalosine | cytosol | - | WP_029918148.1 | -
Futalosine hydrolase | H2O + Futalosine → Hypoxanthine + De-hypoxanthine futalosine | cytosol | 3.2.2.26 | WP_029913023.1 | -
Dehypoxanthinylfutalosine cyclase | 2 S-Adenosyl-L-methionine + 2 Flavodoxin reduced + De-hypoxanthine futalosine → 2 5'-Deoxyadenosine + 2 Flavodoxin semi oxidized + 2 L-Methionine + Cyclic de-hypoxanthine futalosine | cytosol | - | WP_029915256.1 or WP_029915257.1 | -
1,4-dihydroxy-6-naphthoate synthase | Cyclic de-hypoxanthine futalosine → 1,4-Dihydroxy-2-naphthoate + D-Glyceraldehyde | cytosol | - | WP_084167530.1 | -
Hydroxymethylpyrimidine kinase (CTP) | 4-Amino-5-hydroxymethyl-2-methylpyrimidine + CTP → 4-Amino-2-methyl-5-phosphomethylpyrimidine + CDP + H+ | cytosol | - | WP_084167800.1 | -
Hydroxymethylpyrimidine kinase (UTP) | 4-Amino-5-hydroxymethyl-2-methylpyrimidine + UTP → 4-Amino-2-methyl-5-phosphomethylpyrimidine + H+ + UDP | cytosol | - | WP_084167800.1 | -
Hydroxymethylpyrimidine kinase (GTP) | 4-Amino-5-hydroxymethyl-2-methylpyrimidine + GTP → 4-Amino-2-methyl-5-phosphomethylpyrimidine + GDP + H+ | cytosol | - | WP_084167800.1 | -
5,10-methylenetetrahydrofolate reductase (FADH2) | FADH2 + H+ + 5,10-Methylenetetrahydrofolate → 5-Methyltetrahydrofolate + FAD | cytosol | 1.7.99.5 | WP_029918238.1 | -
Phosphopantothenate-cysteine ligase | D-4'-Phosphopantothenate + CTP + L-Cysteine → N-((R)-4-Phosphopantothenoyl)-L-cysteine + CDP + H+ + Phosphate | cytosol | 6.3.2.5 | WP_029917761.1 | -
Oxygen Independent coproporphyrinogen-III oxidase | 2 S-Adenosyl-L-methionine + Coproporphyrinogen III + 2 NADPH + 2 Ferredoxin (oxidized form 4:2) → 2 CO2 + 2 5'-Deoxyadenosine + 2 H+ + 2 L-Methionine + 2 NADP+ + Protoporphyrinogen IX + 2 Ferredoxin (reduced form 4:2) | cytosol | - | WP_029914058.1 | -
2C-methyl-D-erythritol 2,4 cyclodiphosphate dehydratase | 2-C-methyl-D-erythritol 2,4-cyclodiphosphate + H+ + Ferredoxin (reduced form 4:2) → 1-hydroxy-2-methyl-2-(E)-butenyl 4-diphosphate + H2O + Ferredoxin (oxidized form 4:2) | cytosol | - | WP_029911225.1 | -
Protoporphyrinogen oxidase (anaerobic, FAD) | 3 FAD + Protoporphyrinogen IX → 3 FADH2 + Protoporphyrin | cytosol | - | WP_029916078.1 | -

Subsystem: Vitamins and Cofactor Biosynthesis